A KEGG organism pathway
Organism: Paraburkholderia atlantica CCGE1002 (Prokaryotes > Bacteria > Betaproteobacteria > Paraburkholderia)
Genes are placed on KEGG's reference pathway by orthology. The organism may not use every step.

Genes:
BC1002_0863: endonuclease III [K10773; EC 3.2.2.-, 4.2.99.18]
BC1002_2759: uracil-DNA glycosylase [K03648; EC 3.2.2.27]
BC1002_0315: A/G-specific adenine glycosylase [K03575; EC 3.2.2.31]
BC1002_3777: DNA-3-methyladenine glycosylase [K03652; EC 3.2.2.21]
BC1002_0314: formamidopyrimidine-DNA glycosylase [K10563; EC 3.2.2.23, 4.2.99.18]
BC1002_3161: AlkA domain protein [K01247; EC 3.2.2.21]
BC1002_1822: HhH-GPD family protein [K01247; EC 3.2.2.21]
BC1002_3062: DNA-3-methyladenine glycosylase I [K01246; EC 3.2.2.20]
BC1002_3286: phage SPO1 DNA polymerase-related protein [K21929; EC 3.2.2.27]
BC1002_1797: phage SPO1 DNA polymerase-related protein [K21929; EC 3.2.2.27]
BC1002_3413: exodeoxyribonuclease III Xth [K01142; EC 3.1.11.2]
BC1002_0047: exodeoxyribonuclease III Xth [K01142; EC 3.1.11.2]
BC1002_1910: exodeoxyribonuclease III Xth [K01142; EC 3.1.11.2]
BC1002_5265: DNA polymerase I [K02335; EC 2.7.7.7]
BC1002_1881: single-stranded-DNA-specific exonuclease RecJ [K07462; EC 3.1.-.-]
BC1002_1778: DNA ligase, NAD-dependent [K01972; EC 6.5.1.2]

Name of this pathway: Base excision repair - Paraburkholderia atlantica CCGE1002
KEGG pathway bge03410
Class: Genetic Information Processing > Replication and repair

Base excision repair (BER) is the predominant DNA damage repair pathway for the processing of small base lesions, derived from oxidation and alkylation damages. BER is normally defined as DNA repair initiated by lesion-specific DNA glycosylases and completed by either of the two sub-pathways: short-patch BER where only one nucleotide is replaced and long-patch BER where 2-13 nucleotides are replaced. Each sub-pathway of BER relies on the formation of protein complexes that assemble at the site of the DNA lesion and facilitate repair in a coordinated fashion. This process of complex formation appears to provide an increase in specificity and efficiency to the BER pathway, thereby facilitating the maintenance of genome integrity by preventing the accumulation of highly toxic repair intermediates.
